Organism: Falco tinnunculus. Proteins placed by automatic annotation (unreviewed entries).

Sub-pathway: alpha-D-mannose 1-phosphate from D-fructose 6-phosphate
Step 1 of 2: mannose-6-phosphate isomerase (EC 5.3.1.8). Genes: ENSFTIG00000014194.1 (A0A8C4V439)
  D-mannose 6-phosphate = D-fructose 6-phosphate [RHEA:12356]
Step 2 of 2: phosphomannomutase (EC 5.4.2.8). Genes: ENSFTIG00000005846.1 (A0A8C4XMK6), ENSFTIG00000013729.1 (A0A8C4XTL7)
  alpha-D-mannose 1-phosphate = D-mannose 6-phosphate [RHEA:11140]

Not placed at a step:
Other members. Genes: ENSFTIG00000002067.1 (A0A8C4TT88)

Pathway: GDP-alpha-D-mannose biosynthesis (nucleotide-sugar biosynthesis) in Falco tinnunculus.
